autosomal dominant intellectual developmental disorder 10
Mus musculus, Rat Genome Database disease ontology annotations

An autosomal dominant intellectual developmental disorder that has material basis in an autosomal dominant mutation of the CACNG2 gene on chromosome 22q12.3.

Identifier: DOID:0070040
Synonyms: autosomal dominant mental retardation 10; autosomal dominant non-syndromic intellectual disability 10; CACNG2-RELATED CONDITION; INTELLECTUAL DISABILITY, AUTOSOMAL DOMINANT 10; MRD10
Parent terms: is a autosomal dominant intellectual developmental disorder
Evidence codes: ISO sequence orthology

Genes annotated directly (1):
- Cacng2 (calcium channel, voltage-dependent, gamma subunit 2): ISO from OMIM; ISO from ClinVar PMID:21376300
